Malonyl-CoA biosynthesis in Aspergillus tubingensis CBS 134.48

Class: Lipid metabolism. Proteins placed by automatic annotation (unreviewed entries).

Sub-pathway: malonyl-CoA from acetyl-CoA
Step 1 of 1: biotin carboxylase (EC 6.3.4.14); acetyl-CoA carboxylase (EC 6.4.1.2). Genes: ASPTUDRAFT_130140 (A0A1L9MUR7)
  N(6)-biotinyl-L-lysyl-[protein] + hydrogencarbonate + ATP = N(6)-carboxybiotinyl-L-lysyl-[protein] + ADP + phosphate + H(+) [RHEA:13501]
  hydrogencarbonate + acetyl-CoA + ATP = malonyl-CoA + ADP + phosphate + H(+) [RHEA:11308]
